Pathway: Cobalamin transport and metabolism - Ectothiorhodospira haloalkaliphila
KEGG pathway hhc04980
Organism: Ectothiorhodospira haloalkaliphila (Prokaryotes > Bacteria > other Gammaproteobacteria > Ectothiorhodospira)
Derived from the reference map by orthology, which does not show that the pathway is active here.
Only part of this genome's gene assignments is listed here.
Class: Organismal Systems > Digestive system

## Genes
  M911_07585: methionine synthase [K00548; EC 2.1.1.13]
